A KEGG organism pathway
Organism: Microbacterium rhizosphaerae (Prokaryotes > Bacteria > Actinomycetota > Microbacterium)
Derived from the reference map by orthology, which does not show that the pathway is active here.

Reactions:
* 5-Fluoromuconolactone => 2-Maleylacetate. 5-Fluoromuconolactone + H2O <=> 2-Maleylacetate + Hydrofluoric acid (R08120, EC 3.1.1.45). Catalysed by carboxymethylenebutenolidase: SM116_07185.
* 4-Fluoromuconolactone => 2-Maleylacetate. 4-Fluoromuconolactone + H2O <=> 2-Maleylacetate + Hydrofluoric acid (R08121, EC 3.1.1.45). Catalysed by carboxymethylenebutenolidase: SM116_07185.

The pathway described above: Fluorobenzoate degradation - Microbacterium rhizosphaerae
KEGG pathway mrg00364
Class: Metabolism > Xenobiotics biodegradation and metabolism
